CTP biosynthesis via de novo pathway in Vibrio gazogenes DSM 21264 = NBRC 103151

Class: Pyrimidine metabolism. Proteins placed by automatic annotation (unreviewed entries).

Sub-pathway: UDP from UMP (UMPK route)
Step 1 of 1: UMP kinase (EC 2.7.4.22). Genes: pyrH (SAMN02745781_00985, A0A1M4X293)
  UMP + ATP = UDP + ADP [RHEA:24400]

Sub-pathway: CTP from UDP
Step 2 of 2: CTP synthase (glutamine hydrolyzing) (EC 6.3.4.2). Genes: pyrG (SAMN02745781_02634, A0A1M5CP71)
  UTP + L-glutamine + ATP + H2O = CTP + L-glutamate + ADP + phosphate + 2 H(+) [RHEA:26426]
  UTP + NH4(+) + ATP = CTP + ADP + phosphate + 2 H(+) [RHEA:16597]
  L-glutamine + H2O = L-glutamate + NH4(+) [RHEA:15889]
